Organism: Hippolais icterina. Proteins placed by automatic annotation (unreviewed entries).

Other members. Genes: Fads1_0 (HIPICT_R06549, A0A7L2LDV0), Fads1_3 (HIPICT_R01180, A0A7L2M6K5)

Pathway: polyunsaturated fatty acid biosynthesis (lipid metabolism) in Hippolais icterina.
